ADAMTS1
Organism: Equus caballus

Receptors in cell-cell communication lists:
LRP1: listed by ConnectomeDB2025; inferred from the human pair; PMID 36028175